# Protein biosynthesis > ribosome biogenesis > small ribosomal subunit (SSU) > SSU processome > pre-40S ribosomal subunit nuclear assembly > UtpA module > assembly factor (UTP10)

Organism: Triticum dicoccoides
Source: MapMan bin assignment (PLAZA 5.0)

Genes assigned to this bin (2):
- LOC119356163 (uncharacterized protein At3g06530-like)
- LOC119365319 (uncharacterized protein At3g06530-like)

Identifier: 17.1.3.2.1.2.2
Parent bin: Protein biosynthesis > ribosome biogenesis > small ribosomal subunit (SSU) > SSU processome > pre-40S ribosomal subunit nuclear assembly > UtpA module
